Photosynthesis > photophosphorylation > photosystem II > assembly > psbJ/psbN-translation activator (LPE1)
Phyllostachys edulis, MapMan bin assignment (PLAZA 5.0)

Identifier: 1.1.1.3.20
Parent bin: Photosynthesis > photophosphorylation > photosystem II > assembly

Genes assigned to this bin (1):
- PH02Gene26311
